Protein lipoylation via exogenous pathway in Parageobacillus galactosidasius

Class: Protein modification. Proteins placed by automatic annotation (unreviewed entries).

Sub-pathway: protein N(6)-(lipoyl)lysine from lipoate
Step 1 of 2: lipoate--protein ligase (EC 6.3.1.20). Genes: B9L23_11295 (A0A226QJL0)
  L-lysyl-[lipoyl-carrier protein] + (R)-lipoate + ATP = N(6)-[(R)-lipoyl]-L-lysyl-[lipoyl-carrier protein] + AMP + diphosphate + H(+) [RHEA:49288]
